Organism: Caryophanon latum. Proteins placed by automatic annotation (unreviewed entries).

Other members. Genes: A6K76_03135 (A0A1C0YB26)

Pathway: staphyloxanthin biosynthesis (carotenoid biosynthesis) in Caryophanon latum.
